Dorea ammoniilytica JCM 34808T

Carbohydrate-active enzymes of this genome, by CAZy family (locus or protein name [GenBank protein]).
Taxonomy ID: 2981788
Lineage: cellular organisms; Bacteria; Bacillati; Bacillota; Clostridia; Lachnospirales; Lachnospiraceae; Dorea
Glycoside Hydrolases (GH) in 21 proteins; GlycosylTransferases (GT) in 25 proteins; Carbohydrate Esterases (CE) in 4 proteins; Carbohydrate-Binding Modules (CBM) in 7 proteins

GH2 (2): Damm_12410 (EbgA) [BHH44796.1]; Damm_23270 [BHH45882.1]
GH13 (1): Damm_05280 [BHH44083.1]
GH18 (1): Damm_26170 [BHH46172.1]
GH23 (3): Damm_06910 [BHH44246.1]; Damm_05450 [BHH44100.1]; Damm_03620 [BHH43917.1]
GH25 (3): Damm_09450 [BHH44500.1]; Damm_15870 [BHH45142.1]; Damm_00640 (fragment) [BHH43619.1]
GH36 (1): Damm_21520 [BHH45707.1]
GH73 (2): Damm_04230 [BHH43978.1]; Damm_09440 [BHH44499.1]
GH77 (1): Damm_02230 (MalQ) [BHH43778.1]
GH146 (1): Damm_07560 [BHH44311.1]
GH190 (1): Damm_15370 (SleC) [BHH45092.1]
GT1 (1): Damm_24400 [BHH45995.1]
GT2 (9): Damm_09780 [BHH44533.1]; Damm_09510 [BHH44506.1]; Damm_23060 [BHH45861.1]; Damm_09540 [BHH44509.1]; Damm_22030 [BHH45758.1]; Damm_07980 [BHH44353.1]; Damm_09600 [BHH44515.1]; Damm_09530 [BHH44508.1]; Damm_23050 [BHH45860.1]
GT2+GT2 (3): Damm_09650 [BHH44520.1]; Damm_09640 [BHH44519.1]; Damm_09750 [BHH44530.1]
GT4 (2): Damm_09590 [BHH44514.1]; Damm_10430 [BHH44598.1]
GT5 (1): Damm_11750 (GlgA) [BHH44730.1]
GT26 (1): Damm_21960 (fragment) [BHH45751.1]
GT28 (1): Damm_25770 [BHH46132.1]
GT35 (1): Damm_26320 [BHH46187.1]
GT51 (1): Damm_08900 [BHH44445.1]
GT119 (5): Damm_09890 (SpovE) [BHH44544.1]; Damm_09990 (SpovE) [BHH44554.1]; Damm_13010 [BHH44856.1]; Damm_13610 (RodA) [BHH44916.1]; Damm_20380 [BHH45593.1]
CE4 (3): Damm_10720 [BHH44627.1]; Damm_11440 [BHH44699.1]; Damm_21790 [BHH45734.1]
CE9 (1): Damm_23460 (NagA) [BHH45901.1]
CBM34+GH13 (1): Damm_23730 [BHH45928.1]
CBM48+GH13 (3): Damm_15180 (GlgX) [BHH45073.1]; Damm_25580 (GlgB) [BHH46113.1]; Damm_16470 (GlgB) [BHH45202.1]
CBM50 (2): Damm_23620 [BHH45917.1]; Damm_02250 [BHH43780.1]
CBM67+GH78 (1): Damm_09490 [BHH44504.1]